Photosynthesis > photorespiration > serine hydroxymethyltransferase (SHM)
Spirodela polyrhiza, MapMan bin assignment (MapMan store resource 545)

Identifier: 1.3.5
Parent bin: Photosynthesis > photorespiration

Genes assigned to this bin (4):
- spipo2g0125300
- spipo15g0032200
- spipo13g0029600
- spipo7g0041200
